Peptidoglycan biosynthesis in Frateuria aurantia DSM 6220

Class: Cell wall biogenesis. Proteins placed by automatic annotation (unreviewed entries).

Member: D-alanine--D-alanine ligase (EC 6.3.2.4). Genes: ddl (Fraau_1847, H8L038), ddl (Fraau_0374, H8L3Q8)
  2 D-alanine + ATP = D-alanyl-D-alanine + ADP + phosphate + H(+) [RHEA:11224]
Member: UDP-N-acetylmuramate dehydrogenase (EC 1.3.1.98). Genes: murB (Fraau_1086, H8L3B0)
  UDP-N-acetyl-alpha-D-muramate + NADP(+) = UDP-N-acetyl-3-O-(1-carboxyvinyl)-alpha-D-glucosamine + NADPH + H(+) [RHEA:12248]
Member: UDP-N-acetylmuramoyl-L-alanine--D-glutamate ligase (EC 6.3.2.9); UDP-N-acetylmuramoyl-L-alanine--L-glutamate ligase (EC 6.3.2.53). Genes: murD2 (Fraau_2758, H8KZN9)
  UDP-N-acetyl-alpha-D-muramoyl-L-alanine + D-glutamate + ATP = UDP-N-acetyl-alpha-D-muramoyl-L-alanyl-D-glutamate + ADP + phosphate + H(+) [RHEA:16429]
  UDP-N-acetyl-alpha-D-muramoyl-L-alanine + L-glutamate + ATP = UDP-N-acetyl-alpha-D-muramoyl-L-alanyl-L-glutamate + ADP + phosphate + H(+) [RHEA:58816]
Member: UDP-N-acetylglucosamine 1-carboxyvinyltransferase (EC 2.5.1.7). Genes: murA (Fraau_1272, H8L500)
  phosphoenolpyruvate + UDP-N-acetyl-alpha-D-glucosamine = UDP-N-acetyl-3-O-(1-carboxyvinyl)-alpha-D-glucosamine + phosphate [RHEA:18681]
Member: UDP-N-acetylmuramate--L-alanine ligase (EC 6.3.2.8). Genes: murC (Fraau_0373, H8L3Q7)
  UDP-N-acetyl-alpha-D-muramate + L-alanine + ATP = UDP-N-acetyl-alpha-D-muramoyl-L-alanine + ADP + phosphate + H(+) [RHEA:23372]
Member: UDP-N-acetylmuramoyl-L-alanyl-D-glutamate--2,6-diaminopimelate ligase (EC 6.3.2.13). Genes: murE (Fraau_0368, H8L357)
  UDP-N-acetyl-alpha-D-muramoyl-L-alanyl-D-glutamate + meso-2,6-diaminopimelate + ATP = UDP-N-acetyl-alpha-D-muramoyl-L-alanyl-gamma-D-glutamyl-meso-2,6-diaminopimelate + ADP + phosphate + H(+) [RHEA:23676]
Member: peptidoglycan glycosyltransferase (EC 2.4.99.28). Genes: Fraau_0829 (H8L017), Fraau_2783 (H8L081), mtgA (Fraau_2796, H8L094), Fraau_2857 (H8L136), ftsW (Fraau_0371, H8L3Q5), mrdB (Fraau_0578, H8L5A3)
  [GlcNAc-(1->4)-Mur2Ac(oyl-L-Ala-gamma-D-Glu-L-Lys-D-Ala-D-Ala)](n)-di-trans,octa-cis-undecaprenyl diphosphate + beta-D-GlcNAc-(1->4)-Mur2Ac(oyl-L-Ala-gamma-D-Glu-L-Lys-D-Ala-D-Ala)-di-trans,octa-cis-undecaprenyl diphosphate = [GlcNAc-(1->4)-Mur2Ac(oyl-L-Ala-gamma-D-Glu-L-Lys-D-Ala-D-Ala)](n+1)-di-trans,octa-cis-undecaprenyl diphosphate + di-trans,octa-cis-undecaprenyl diphosphate + H(+) [RHEA:23708]
Member: UDP-N-acetylmuramoyl-tripeptide--D-alanyl-D-alanine ligase (EC 6.3.2.10). Genes: murF (Fraau_0369, H8L360)
  D-alanyl-D-alanine + UDP-N-acetyl-alpha-D-muramoyl-L-alanyl-gamma-D-glutamyl-meso-2,6-diaminopimelate + ATP = UDP-N-acetyl-alpha-D-muramoyl-L-alanyl-gamma-D-glutamyl-meso-2,6-diaminopimeloyl-D-alanyl-D-alanine + ADP + phosphate + H(+) [RHEA:28374]
Member: phospho-N-acetylmuramoyl-pentapeptide-transferase (EC 2.7.8.13). Genes: mraY (Fraau_0370, H8L3Q4)
  UDP-N-acetyl-alpha-D-muramoyl-L-alanyl-gamma-D-glutamyl-meso-2,6-diaminopimeloyl-D-alanyl-D-alanine + di-trans,octa-cis-undecaprenyl phosphate = di-trans,octa-cis-undecaprenyl diphospho-N-acetyl-alpha-D-muramoyl-L-alanyl-D-glutamyl-meso-2,6-diaminopimeloyl-D-alanyl-D-alanine + UMP [RHEA:28386]
Member: undecaprenyldiphospho-muramoylpentapeptide beta-N-acetylglucosaminyltransferase (EC 2.4.1.227). Genes: murG (Fraau_0372, H8L3Q6)
  di-trans,octa-cis-undecaprenyl diphospho-N-acetyl-alpha-D-muramoyl-L-alanyl-D-glutamyl-meso-2,6-diaminopimeloyl-D-alanyl-D-alanine + UDP-N-acetyl-alpha-D-glucosamine = di-trans,octa-cis-undecaprenyl diphospho-[N-acetyl-alpha-D-glucosaminyl-(1->4)]-N-acetyl-alpha-D-muramoyl-L-alanyl-D-glutamyl-meso-2,6-diaminopimeloyl-D-alanyl-D-alanine + UDP + H(+) [RHEA:31227]
Member: UDP-N-acetyl-alpha-D-muramoyl-L-alanyl-L-glutamate epimerase (EC 5.1.1.23). Genes: murL (Fraau_2759, H8KZP0)
  UDP-N-acetyl-alpha-D-muramoyl-L-alanyl-L-glutamate + ATP + H2O = UDP-N-acetyl-alpha-D-muramoyl-L-alanyl-D-glutamate + AMP + diphosphate + H(+) [RHEA:58812]
Other members. Genes: murJ (Fraau_2611, H8KYF0), ftsI (Fraau_0367, H8L356), Fraau_0581 (H8L5A6), Fraau_0615 (H8L5D7)
